Organism: Eremothecium sinecaudum. Proteins placed by automatic annotation (unreviewed entries).

Sub-pathway: dimethylallyl diphosphate from isopentenyl diphosphate
Step 1 of 1: isopentenyl-diphosphate Delta-isomerase (EC 5.3.3.2). Genes: AW171_hschr31462 (A0A120K1R4)
  isopentenyl diphosphate = dimethylallyl diphosphate [RHEA:23284]

Pathway: dimethylallyl diphosphate biosynthesis (isoprenoid biosynthesis) in Eremothecium sinecaudum.
